Organism: Dinoponera quadriceps. Proteins placed by automatic annotation (unreviewed entries).

Sub-pathway: pyridoxine 5'-phosphate from D-erythrose 4-phosphate
Step 3 of 5: phosphoserine transaminase (EC 2.6.1.52). Genes: LOC106741530 (A0A6P3WSV8)
  4-(phosphooxy)-L-threonine + 2-oxoglutarate = (R)-3-hydroxy-2-oxo-4-phosphooxybutanoate + L-glutamate [RHEA:16573]
  O-phospho-L-serine + 2-oxoglutarate = 3-phosphooxypyruvate + L-glutamate [RHEA:14329]

Pathway: pyridoxine 5'-phosphate biosynthesis (cofactor biosynthesis) in Dinoponera quadriceps.
